Pantothenate and CoA biosynthesis - Aciduliprofundum sp. MAR08-339
KEGG pathway acf00770
Organism: Aciduliprofundum sp. MAR08-339 (Prokaryotes > Archaea > Thermoplasmatota > Aciduliprofundum)
Derived from the reference map by orthology, which does not show that the pathway is active here.
Class: Metabolism > Metabolism of cofactors and vitamins

## Coenzyme A biosynthesis, archaea, 2-oxoisovalerate => 4-phosphopantoate => CoA (module M00914, partly present)
(1) 3-Methyl-2-oxobutanoic acid => 2-Dehydropantoate. Reaction R01226. No gene is listed for this step.
(2) 2-Dehydropantoate <=> (R)-Pantoate. (R)-Pantoate + NADP+ <=> 2-Dehydropantoate + NADPH + H+ (R02472, EC 1.1.1.169). Catalysed by 2-dehydropantoate 2-reductase: AciM339_0854.
(3) (R)-Pantoate => (R)-4-Phosphopantoate. ATP + (R)-Pantoate <=> ADP + (R)-4-Phosphopantoate (R09378, EC 2.7.1.169). Catalysed by pantoate kinase: AciM339_0422.
(4) (R)-4-Phosphopantoate => D-4'-Phosphopantothenate. ATP + (R)-4-Phosphopantoate + beta-Alanine <=> AMP + Diphosphate + D-4'-Phosphopantothenate (R09379, EC 6.3.2.36). Catalysed by 4-phosphopantoate---beta-alanine ligase: AciM339_1188.
(5) D-4'-Phosphopantothenate => (R)-4'-Phosphopantothenoyl-L-cysteine. CTP + D-4'-Phosphopantothenate + L-Cysteine <=> CMP + Diphosphate + (R)-4'-Phosphopantothenoyl-L-cysteine (R04231, EC 6.3.2.5). Catalysed by phosphopantothenoylcysteine decarboxylase / phosphopantothenate---cysteine ligase: AciM339_0421.
(6) (R)-4'-Phosphopantothenoyl-L-cysteine => Pantetheine 4'-phosphate. (R)-4'-Phosphopantothenoyl-L-cysteine <=> Pantetheine 4'-phosphate + CO2 (R03269, EC 4.1.1.36). Catalysed by phosphopantothenoylcysteine decarboxylase / phosphopantothenate---cysteine ligase: AciM339_0421.
(7) Pantetheine 4'-phosphate <=> Dephospho-CoA. Reaction R03035. No gene is listed for this step.
(8) Dephospho-CoA => CoA. GTP + Dephospho-CoA <=> GDP + CoA (R12608, EC 2.7.1.237). Catalysed by GTP-dependent dephospho-CoA kinase: AciM339_0483.

## Further reactions
- L-Aspartate => beta-Alanine. L-Aspartate <=> beta-Alanine + CO2 (R00489, EC 4.1.1.11). Catalysed by tyrosine decarboxylase / aspartate 1-decarboxylase: AciM339_1070.

## Other genes on the map
- AciM339_0111: inosine/xanthosine triphosphatase [K01529; EC 3.6.1.73]
